Chromatin organisation > post-translational histone modification > histone deacetylation > HD1 histone deacetylase family > class-III histone deacetylase
Petunia axillaris, MapMan bin assignment (PLAZA 5.0)

Identifier: 12.3.2.1.3
Parent bin: Chromatin organisation > post-translational histone modification > histone deacetylation > HD1 histone deacetylase family

Genes assigned to this bin (1):
- Peaxi162Scf00477g00010
